Cysteine and methionine metabolism - Burkholderia vietnamiensis G4
KEGG pathway bvi00270
Organism: Burkholderia vietnamiensis G4 (Prokaryotes > Bacteria > Betaproteobacteria > Burkholderia)
Derived from the reference map by orthology, which does not show that the pathway is active here.
Class: Metabolism > Amino acid metabolism

## Cysteine biosynthesis, serine => cysteine (module M00021, complete in this genome)
1. L-Serine <=> O-Acetyl-L-serine. L-Serine + Acetyl-CoA <=> O-Acetyl-L-serine + CoA (R00586, EC 2.3.1.30). Catalysed by serine O-acetyltransferase: Bcep1808_5986, Bcep1808_1985, Bcep1808_3748.
2. O-Acetyl-L-serine + Hydrogen sulfide => L-Cysteine. O-Acetyl-L-serine + Hydrogen sulfide <=> L-Cysteine + Acetate (R00897, EC 2.5.1.47). Catalysed by cysteine synthase: Bcep1808_5166.

## Methionine biosynthesis, aspartate => homoserine => methionine (module M00017, partly present)
1. L-Aspartate => 4-Phospho-L-aspartate. ATP + L-Aspartate <=> ADP + 4-Phospho-L-aspartate (R00480, EC 2.7.2.4). Catalysed by aspartate kinase: Bcep1808_1976.
2. 4-Phospho-L-aspartate => L-Aspartate 4-semialdehyde. L-Aspartate 4-semialdehyde + Orthophosphate + NADP+ <=> 4-Phospho-L-aspartate + NADPH + H+ (R02291, EC 1.2.1.11). Catalysed by aspartate-semialdehyde dehydrogenase: Bcep1808_4458.
3. L-Aspartate 4-semialdehyde <=> L-Homoserine. L-Homoserine + NAD+ <=> L-Aspartate 4-semialdehyde + NADH + H+ (R01773, EC 1.1.1.3). Catalysed by homoserine dehydrogenase: Bcep1808_1781. Alternatively: L-Homoserine + NADP+ <=> L-Aspartate 4-semialdehyde + NADPH + H+ (R01775, EC 1.1.1.3). Catalysed by homoserine dehydrogenase: Bcep1808_1781.
4. L-Homoserine <=> O-Succinyl-L-homoserine. Succinyl-CoA + L-Homoserine <=> CoA + O-Succinyl-L-homoserine (R01777, EC 2.3.1.46). Catalysed by homoserine O-acetyltransferase/O-succinyltransferase: Bcep1808_3183.
5. O-Succinyl-L-homoserine => L-Cystathionine. Reaction R03260. No gene is listed for this step.
6. From the product of step 3: L-Homoserine => O-Phospho-L-homoserine. Reaction R01771. No gene is listed for this step.
7. O-Phospho-L-homoserine => L-Cystathionine. Reaction R13363. No gene is listed for this step.
8. L-Cystathionine => L-Homocysteine. L-Cystathionine + H2O <=> L-Homocysteine + Ammonia + Pyruvate (R01286, EC 4.4.1.13). Catalysed by cysteine-S-conjugate beta-lyase: Bcep1808_1710; cysteine-S-conjugate beta-lyase: Bcep1808_6702.
9. L-Homocysteine => L-Methionine. 5-Methyltetrahydrofolate + L-Homocysteine <=> Tetrahydrofolate + L-Methionine (R00946, EC 2.1.1.13). Catalysed by 5-methyltetrahydrofolate--homocysteine methyltransferase: Bcep1808_3011, Bcep1808_3012. Alternatively: 5-Methyltetrahydropteroyltri-L-glutamate + L-Homocysteine <=> Tetrahydropteroyltri-L-glutamate + L-Methionine (R04405, EC 2.1.1.14). Catalysed by 5-methyltetrahydropteroyltriglutamate--homocysteine methyltransferase: Bcep1808_3537.

## Methionine degradation (module M00035, partly present)
1. L-Methionine => S-Adenosyl-L-methionine. Orthophosphate + Diphosphate + S-Adenosyl-L-methionine <=> ATP + L-Methionine + H2O (R00177, EC 2.5.1.6). Catalysed by S-adenosylmethionine synthetase: Bcep1808_7266, Bcep1808_3166.
2. S-Adenosyl-L-methionine => S-Adenosyl-L-homocysteine. S-Adenosyl-L-methionine + DNA cytosine <=> S-Adenosyl-L-homocysteine + 5-Methylcytosine in DNA (R04858, EC 2.1.1.37). Catalysed by DNA (cytosine-5)-methyltransferase 1: Bcep1808_1152, Bcep1808_2131, Bcep1808_2164, Bcep1808_6819, Bcep1808_6977.
3. S-Adenosyl-L-homocysteine => L-Homocysteine. S-Adenosyl-L-homocysteine + H2O <=> Adenosine + L-Homocysteine (R00192, EC 3.13.2.1). Catalysed by adenosylhomocysteinase: Bcep1808_0232.
4. L-Serine + L-Homocysteine => L-Cystathionine. Reaction R01290. No gene is listed for this step.

## Further reactions
  S-Adenosylmethioninamine => 5'-Methylthioadenosine. S-Adenosylmethioninamine + Putrescine <=> 5'-Methylthioadenosine + Spermidine (R01920, EC 2.5.1.16). Catalysed by spermidine synthase: Bcep1808_0610, Bcep1808_5879, Bcep1808_6945.
  5'-Methylthioadenosine => 5-Methylthio-D-ribose. 5'-Methylthioadenosine + H2O <=> Adenine + 5-Methylthio-D-ribose (R01401, EC 3.2.2.9). Catalysed by adenosylhomocysteine nucleosidase: Bcep1808_1405.
  5'-Methylthioadenosine => S-Methyl-5-thio-D-ribose 1-phosphate. 5'-Methylthioadenosine + Orthophosphate <=> Adenine + S-Methyl-5-thio-D-ribose 1-phosphate (R01402, EC 2.4.2.28). Catalysed by purine-nucleoside/S-methyl-5'-thioadenosine phosphorylase / adenosine deaminase: Bcep1808_1719.
  4-Methylthio-2-oxobutanoic acid => L-Methionine. 4-Methylthio-2-oxobutanoic acid + L-Glutamate <=> L-Methionine + 2-Oxoglutarate (R07396, EC 2.6.1.57). Catalysed by aromatic-amino-acid transaminase: Bcep1808_2296, Bcep1808_4882.
  S-Adenosyl-L-homocysteine => S-Ribosyl-L-homocysteine. S-Adenosyl-L-homocysteine + H2O <=> S-Ribosyl-L-homocysteine + Adenine (R00194, EC 3.2.2.9). Catalysed by adenosylhomocysteine nucleosidase: Bcep1808_1405.
  Methanethiol => L-Methionine. O-Acetyl-L-homoserine + Methanethiol <=> L-Methionine + Acetate (R00651, EC 2.5.1.49). Catalysed by O-acetylhomoserine (thiol)-lyase: Bcep1808_4104.
  S-Adenosyl-L-methionine => N-Acyl-L-homoserine lactone + 5'-Methylthioadenosine. Acyl-[acyl-carrier protein] + S-Adenosyl-L-methionine <=> Acyl-carrier protein + 5'-Methylthioadenosine + N-Acyl-L-homoserine lactone (R08940, EC 2.3.1.184). Catalysed by acyl homoserine lactone synthase: Bcep1808_5262, Bcep1808_4001; acyl homoserine lactone synthase: Bcep1808_5752.
  L-Homoserine => O-Acetyl-L-homoserine. Acetyl-CoA + L-Homoserine <=> CoA + O-Acetyl-L-homoserine (R01776, EC 2.3.1.31). Catalysed by homoserine O-acetyltransferase/O-succinyltransferase: Bcep1808_3183.
  O-Acetyl-L-homoserine => L-Homocysteine. O-Acetyl-L-homoserine + Hydrogen sulfide <=> L-Homocysteine + Acetate (R01287, EC 2.5.1.49). Catalysed by O-acetylhomoserine (thiol)-lyase: Bcep1808_4104.
  O-Acetyl-L-homoserine => L-Homocysteine. O-Acetyl-L-homoserine + Thiosulfate + Thioredoxin + H+ <=> L-Homocysteine + Sulfite + Thioredoxin disulfide + Acetate (R02026). Catalysed by O-acetylhomoserine (thiol)-lyase: Bcep1808_4104.
  2-Oxobutanoate <=> (S)-2-Aminobutanoate. (S)-2-Aminobutanoate + 2-Oxoglutarate <=> 2-Oxobutanoate + L-Glutamate (R10991, EC 2.6.1.42). Catalysed by branched-chain amino acid aminotransferase: Bcep1808_2746.
  (S)-2-Aminobutanoate => gamma-L-Glutamyl-L-2-aminobutyrate. ATP + L-Glutamate + (S)-2-Aminobutanoate <=> ADP + Orthophosphate + gamma-L-Glutamyl-L-2-aminobutyrate (R10993, EC 6.3.2.2). Catalysed by glutamate---cysteine ligase: Bcep1808_3298, Bcep1808_2964.
  gamma-L-Glutamyl-L-2-aminobutyrate => Ophthalmate. ATP + gamma-L-Glutamyl-L-2-aminobutyrate + Glycine <=> ADP + Orthophosphate + Ophthalmate (R10994, EC 6.3.2.3). Catalysed by glutathione synthase: Bcep1808_2963.
  O-Succinyl-L-homoserine => L-Homocysteine. O-Succinyl-L-homoserine + Hydrogen sulfide <=> L-Homocysteine + Succinate (R01288, EC 2.5.1.-). Catalysed by O-succinylhomoserine sulfhydrylase: Bcep1808_4470.
  L-Cysteine <=> Pyruvate. L-Cysteine + H2O <=> Hydrogen sulfide + Pyruvate + Ammonia (R00782, EC 4.4.1.13). Catalysed by cysteine-S-conjugate beta-lyase: Bcep1808_1710; cysteine-S-conjugate beta-lyase: Bcep1808_6702.
  Mercaptopyruvate => Pyruvate. Mercaptopyruvate + Thioredoxin <=> Hydrogen sulfide + Pyruvate + Thioredoxin disulfide (R03105, EC 2.8.1.2). Catalysed by thiosulfate/3-mercaptopyruvate sulfurtransferase: Bcep1808_4252.
  L-Cysteine <=> D-Cysteine (R00903, EC 5.1.1.10). Catalysed by amino-acid racemase: Bcep1808_2223.
  L-Cystine => Thiocysteine. L-Cystine + H2O <=> Pyruvate + Ammonia + Thiocysteine (R02408, EC 4.4.1.13). Catalysed by cysteine-S-conjugate beta-lyase: Bcep1808_1710; cysteine-S-conjugate beta-lyase: Bcep1808_6702.
  L-Serine => Dehydroalanine. L-Serine <=> Dehydroalanine + H2O (R00590, EC 4.3.1.17). Catalysed by L-serine dehydratase: Bcep1808_0147, Bcep1808_7031, Bcep1808_3460; L-serine/L-threonine ammonia-lyase: Bcep1808_1213.
  O-Phospho-L-serine <=> 3-Phosphonooxypyruvate. O-Phospho-L-serine + 2-Oxoglutarate <=> 3-Phosphonooxypyruvate + L-Glutamate (R04173, EC 2.6.1.52). Catalysed by phosphoserine aminotransferase: Bcep1808_0963.
  3-Phosphonooxypyruvate <=> 3-Phospho-D-glycerate. 3-Phospho-D-glycerate + NAD+ <=> 3-Phosphonooxypyruvate + NADH + H+ (R01513, EC 1.1.1.95). Catalysed by D-3-phosphoglycerate dehydrogenase / 2-oxoglutarate reductase: Bcep1808_3291.
  O-Phospho-L-serine => L-Cysteine. O-Phospho-L-serine + Hydrogen sulfide <=> L-Cysteine + Orthophosphate (R07274, EC 2.5.1.47). Catalysed by cysteine synthase: Bcep1808_5166.
  1-Aminocyclopropane-1-carboxylate => 2-Oxobutanoate. 1-Aminocyclopropane-1-carboxylate + H2O <=> 2-Oxobutanoate + Ammonia (R00997, EC 3.5.99.7). Catalysed by 1-aminocyclopropane-1-carboxylate deaminase: Bcep1808_3930.
  O-Acetyl-L-serine => S-Sulfo-L-cysteine. O-Acetyl-L-serine + Thiosulfate <=> S-Sulfo-L-cysteine + Acetate (R03132, EC 2.5.1.144). Catalysed by S-sulfo-L-cysteine synthase (O-acetyl-L-serine-dependent): Bcep1808_0976.
  L-Methionine S-oxide => L-Methionine. L-Methionine + Thioredoxin disulfide + H2O <=> L-Methionine S-oxide + Thioredoxin (R02025, EC 1.8.4.14). Catalysed by L-methionine (R)-S-oxide reductase: Bcep1808_1068.
  (2R)-3-Sulfolactate <=> 3-Sulfopyruvate. (2R)-3-Sulfolactate + NAD+ <=> 3-Sulfopyruvate + NADH + H+ (R07136, EC 1.1.1.37). Catalysed by malate dehydrogenase: Bcep1808_4408, Bcep1808_3766.

## Modules complete in this genome
  Cysteine biosynthesis, serine => cysteine (M00021)
